Organism: Angiostrongylus cantonensis. Proteins placed by automatic annotation (unreviewed entries).

Member: L-serine-phosphatidylethanolamine phosphatidyltransferase (EC 2.7.8.29). Genes: A0A0K0DMJ4, A0A0K0DR10
  a 1,2-diacyl-sn-glycero-3-phosphoethanolamine + L-serine = a 1,2-diacyl-sn-glycero-3-phospho-L-serine + ethanolamine [RHEA:27606]

Pathway: phosphatidylserine biosynthesis (phospholipid metabolism) in Angiostrongylus cantonensis.
